7,8-dihydroneopterin triphosphate biosynthesis in Lutimaribacter pacificus

Class: Cofactor biosynthesis. Proteins placed by automatic annotation (unreviewed entries).

Sub-pathway: 7,8-dihydroneopterin triphosphate from GTP
Step 1 of 1: GTP cyclohydrolase I (EC 3.5.4.16). Genes: folE2 (SAMN05444142_101689, A0A1H0BCY5)
  GTP + H2O = 7,8-dihydroneopterin 3'-triphosphate + formate + H(+) [RHEA:17473]
